Salicylic acid signaling

Organism: Prunus persica
Source: Plant Reactome R-PPE-6788019

Inferred computationally, by protein orthology, from the curated rice pathway; names of forms and residue numbers follow that pathway's proteins.

Parent pathway: Hormone signaling, transport, and metabolism

Steps (the source gives no order; links and order are inferred where one step's product is used by another):

Step 1: NPR1/NH1 activated by SA and Cu2+
Reaction: Cu2+ + ST + LOC18771764 -> activated NPR1/NH1
Location: cytosol
Where:
  ST = salicylate
  activated NPR1/NH1 = complex of Cu2+, ST, LOC18771764
Followed by: step 2

Step 2: Nuclear uptake of activated NPR1/NH1
Reaction: activated NPR1/NH1 [cytosol] -> activated NPR1/NH1 [nucleoplasm]
Followed by: step 3

Step 3: TGA2/4 like binds activated NPR1/NH1
Reaction: activated NPR1/NH1 + TGA2/4 like -> TGA/activated NPR1
Location: nucleoplasm
Where:
  TGA2/4 like = any of Homologues of OS03G0318600, LOC18774208
  Homologues of OS03G0318600 = any of LOC18770618, LOC18785163
  TGA/activated NPR1 = complex of activated NPR1/NH1, TGA2/4 like
Followed by: step 4

Step 4: SSN2 binds TGA/activated NPR1
Reaction: LOC18767563 + TGA/activated NPR1 -> TGA/NPR1/SSN2 complex
Location: nucleoplasm
Where:
  TGA/NPR1/SSN2 complex = complex of TGA/activated NPR1, LOC18767563

Step 5: Formation of EDS1/PAD4 complex
Reaction: LOC18778379 + Homologues of PAD4/EDS1 (Os09g0392100) -> EDS1/PAD4 complex
Location: cytosol
Activators (+): ST
Where:
  Homologues of PAD4/EDS1 (Os09g0392100) = any of LOC18777503, PRUPE_5G181000
  EDS1/PAD4 complex = complex of LOC18778379, Homologues of PAD4/EDS1 (Os09g0392100)
Followed by: step 6

Step 6: Nuclear uptake of EDs1/PAD4 complex
Reaction: EDS1/PAD4 complex [cytosol] -> EDS1/PAD4 complex [nucleoplasm]
Followed by: step 7

Step 7: Transcription of ICS1(Os09g0361500)
Outputs: LOC18776022
Location: nucleoplasm
Activators (+): activated CaM/CBP60g/SARD1 complex | EDS1/PAD4 complex | CPK5/Ca2+/WRKY complex
Inhibitors (-): activated CaM/CBP60a complex
Where:
  activated CaM/CBP60g/SARD1 complex = complex of Homologues of Os02g0177800, LOC18776919, CaM/Ca2+
  Homologues of Os02g0177800 = any of LOC18778843, LOC18788253
  CaM/Ca2+ = complex of Ca2+, Ghost homologue of CaM
  activated CaM/CBP60a complex = complex of LOC18777399, CaM/Ca2+
  CPK5/Ca2+/WRKY complex = complex of CPK5/Ca2+ complex, Homologues of Os06g0649000
  CPK5/Ca2+ complex = complex of LOC18766695, Ca2+
  Homologues of Os06g0649000 = any of LOC18782980, LOC18789733

Step 8: Transcription of WRKY 13
Outputs: LOC18782597
Location: nucleoplasm
Followed by: step 9

Step 9: Transcription of WRKY42
Outputs: LOC18788459
Location: nucleoplasm
Inhibitors (-): LOC18782597

Step 10: Cu2+ Salicylic acid activate NPR3/NPR4
Reaction: Homologues of OsNH3/OsNH2/NPR3/NPR4 Like (OS01G0767900) + Cu2+ + ST -> activated NPR3/NPR4
Location: cytosol
Where:
  Homologues of OsNH3/OsNH2/NPR3/NPR4 Like (OS01G0767900) = any of LOC18780434, LOC18781165, LOC18782481
  activated NPR3/NPR4 = complex of Cu2+, ST, Homologues of OsNH3/OsNH2/NPR3/NPR4 Like (OS01G0767900)
Followed by: step 11

Step 11: Proteasomal degradation of OsNH1/NPR1 like
Inputs: LOC18771764
Location: cytosol
Activators (+): activated NPR3/NPR4

Step 12: Transcription of HSF1
Outputs: LOC18770733
Location: nucleoplasm

Step 13: Transcription of WRKY62
Outputs: LOC18789136
Location: nucleoplasm
Activators (+): Phosphorylated WRKY 45

Step 14: SA binds and activates OsMPK6
Reaction: ST + LOC18776794 -> activated MPK6
Location: cytosol
Where:
  activated MPK6 = complex of ST, LOC18776794

Step 15: Homologous recombination DNA repair (BRCA2A like)
Reaction: LOC18780662 + DNA breakage -> Homologous recombination/ DNA repair
Location: nucleoplasm

Step 16: Homologous recombiantion DNA repair (RAD51)
Reaction: LOC18770784 + DNA breakage -> Homologous recombination/ DNA repair
Location: nucleoplasm
Activators (+): salicylate

Genes (26): LOC18766695, LOC18767563, LOC18770618, LOC18770733, LOC18770784, LOC18771764, LOC18774208, LOC18776022, LOC18776794, LOC18776919, LOC18777399, LOC18777503, LOC18778379, LOC18778843, LOC18780434, LOC18780662, LOC18781165, LOC18782481, LOC18782597, LOC18782980, LOC18785163, LOC18788253, LOC18788459, LOC18789136, LOC18789733, PRUPE_5G181000